L-valine biosynthesis in Thermoanaerobacter pseudethanolicus ATCC 33223

Class: Amino-acid biosynthesis. Proteins placed by automatic annotation (unreviewed entries).

Sub-pathway: L-valine from pyruvate
Step 1 of 4: acetolactate synthase (EC 2.2.1.6). Genes: Teth39_0013 (B0KAH2), Teth39_0020 (B0KAH9)
  2 pyruvate + H(+) = (2S)-2-acetolactate + CO2 [RHEA:25249]
Step 3 of 4: dihydroxy-acid dehydratase (EC 4.2.1.9). Genes: ilvD (Teth39_0019, B0KAH8)
  (2R)-2,3-dihydroxy-3-methylbutanoate = 3-methyl-2-oxobutanoate + H2O [RHEA:24809]
  (2R,3R)-2,3-dihydroxy-3-methylpentanoate = (S)-3-methyl-2-oxopentanoate + H2O [RHEA:27694]
Step 4 of 4: branched-chain-amino-acid transaminase (EC 2.6.1.42). Genes: ilvE (Teth39_1413, B0KAA1)
  L-valine + 2-oxoglutarate = 3-methyl-2-oxobutanoate + L-glutamate [RHEA:24813]
  L-isoleucine + 2-oxoglutarate = (S)-3-methyl-2-oxopentanoate + L-glutamate [RHEA:24801]
  L-leucine + 2-oxoglutarate = 4-methyl-2-oxopentanoate + L-glutamate [RHEA:18321]
